MapMan bin: Protein biosynthesis > ribosome biogenesis > small ribosomal subunit (SSU) > SSU processome
Species: Arabidopsis thaliana
Database: MapMan bin assignment (PLAZA 5.0)
Identifier: 17.1.3.2
Parent bin: Protein biosynthesis > ribosome biogenesis > small ribosomal subunit (SSU)
Child terms with annotated genes: Protein biosynthesis > ribosome biogenesis > small ribosomal subunit (SSU) > SSU processome > pre-40S ribosomal subunit nuclear assembly (28); Protein biosynthesis > ribosome biogenesis > small ribosomal subunit (SSU) > SSU processome > pre-40S ribosomal subunit nuclear export (3)

Protein biosynthesis > ribosome biogenesis > small ribosomal subunit (SSU) > SSU processome > pre-40S ribosomal subunit nuclear assembly (28):
YAO EMB2762 AT4G28450 AT1G69070 AT3G11964 AT4G04940 TOZ AAK6 AT5G38720 AT5G14050 AT1G31660 AT4G28200 PWP2 AT5G15750 AT4G02400 SWA1 EMB2271 AT3G21540 AT1G27470 PCN AT5G08600 AT5G66540 IMP4 EDA14 AT1G63810
AT3G06530 RH36 AT3G10530

Protein biosynthesis > ribosome biogenesis > small ribosomal subunit (SSU) > SSU processome > pre-40S ribosomal subunit nuclear export (3):
AT3G51270, AT3G49990, AT3G13230
